pyridoxal 5'-phosphate biosynthesis I

Organism: Lactococcus lactis 1064-C11
Source: Lactococcus_lactis_1064_C11_PGDB PathoLogic 1.0 (computationally predicted pathway/genome database)

Reactions in order:
1. D-erythrose 4-phosphate + NAD+ + H2O => 4-phospho-D-erythronate + NADH + 2 H+ (EC 1.2.1.72; ERYTH4PDEHYDROG-RXN)
   no enzyme is linked to this step in the database
2. 4-phospho-D-erythronate + NAD+ => H+ + (3R)-3-hydroxy-2-oxo-4 phosphooxybutanoate + NADH (EC 1.1.1.290; ERYTHRON4PDEHYDROG-RXN)
   no enzyme is linked to this step in the database
3. (3R)-3-hydroxy-2-oxo-4 phosphooxybutanoate + L-glutamate <=> 4-phosphooxy-L-threonine + 2-oxoglutarate (EC 2.6.1.52; PSERTRANSAMPYR-RXN)
   enzyme: Phosphoserine aminotransferase, encoded by serC (PPHIGDPK_00505)
4. 4-phosphooxy-L-threonine + NAD+ => 3-amino-1-hydroxyacetone 1-phosphate + CO2 + NADH (EC 1.1.1.262; RXN-13179)
   no enzyme is linked to this step in the database
5. H+ + pyruvate + D-glyceraldehyde 3-phosphate => 1-deoxy-D-xylulose 5-phosphate + CO2 (EC 2.2.1.7; DXS-RXN)
   enzyme: 1-deoxy-D-xylulose-5-phosphate synthase, encoded by dxs_1 (PPHIGDPK_00422), dxs_2 (PPHIGDPK_02278)
6. 1-deoxy-D-xylulose 5-phosphate + 3-amino-1-hydroxyacetone 1-phosphate => H+ + pyridoxine 5'-phosphate + phosphate + 2 H2O (EC 2.6.99.2; PDXJ-RXN)
   no enzyme is linked to this step in the database
   follows step 4
7. dioxygen + pyridoxine 5'-phosphate => hydrogen peroxide + pyridoxal 5'-phosphate (EC 1.4.3.5; PNPOXI-RXN)
   no enzyme is linked to this step in the database

Genes (3): serC, dxs_1, dxs_2

Identifier: PYRIDOXSYN-PWY
Synonyms: vitamin B6 biosynthesis; deoxyxylulose-dependent pyridoxal 5'-phosphate biosynthesis
Pathway class: Vitamin B6 Biosynthesis
Part of: superpathway of pyridoxal 5'-phosphate biosynthesis and salvage
Evidence: computational
